Pathway: One carbon pool by folate - Erysipelothrix larvae
KEGG pathway erl00670
Organism: Erysipelothrix larvae (Prokaryotes > Bacteria > other Bacillota > Erysipelothrix)
The steps and any description are KEGG's general ones. This genome's genes are matched to them by orthology.
Class: Metabolism > Metabolism of cofactors and vitamins

## C1-unit interconversion, prokaryotes (module M00140, complete in this genome)
1. Tetrahydrofolate <=> 5,10-Methylenetetrahydrofolate. 5,10-Methylenetetrahydrofolate + Glycine + H2O <=> Tetrahydrofolate + L-Serine (R00945, EC 2.1.2.1). Catalysed by glycine hydroxymethyltransferase: glyA (AOC36_11035).
2. 5,10-Methylenetetrahydrofolate <=> 5,10-Methenyltetrahydrofolate. 5,10-Methylenetetrahydrofolate + NADP+ <=> 5,10-Methenyltetrahydrofolate + NADPH (R01220, EC 1.5.1.5). Catalysed by methylenetetrahydrofolate dehydrogenase (NADP+) / methenyltetrahydrofolate cyclohydrolase: AOC36_00140.
3. 5,10-Methenyltetrahydrofolate <=> 10-Formyltetrahydrofolate. 5,10-Methenyltetrahydrofolate + H2O <=> 10-Formyltetrahydrofolate + H+ (R01655, EC 3.5.4.9). Catalysed by methylenetetrahydrofolate dehydrogenase (NADP+) / methenyltetrahydrofolate cyclohydrolase: AOC36_00140; methenyltetrahydrofolate cyclohydrolase: AOC36_11480.
4. 10-Formyltetrahydrofolate <=> Tetrahydrofolate. Tetrahydrofolate + Formate + ATP <=> ADP + Orthophosphate + 10-Formyltetrahydrofolate (R00943, EC 6.3.4.3). Catalysed by formate--tetrahydrofolate ligase: AOC36_10135, AOC36_11490.

## Further reactions
- Tetrahydrofolate <=> 5,10-Methylenetetrahydrofolate. [Protein]-S8-aminomethyldihydrolipoyllysine + Tetrahydrofolate <=> Dihydrolipoylprotein + 5,10-Methylenetetrahydrofolate + Ammonia (R04125, EC 2.1.2.10). Catalysed by glycine cleavage system T protein (aminomethyltransferase): AOC36_10250.
- 5,10-Methylenetetrahydrofolate <=> Dihydrofolate. dUMP + 5,10-Methylenetetrahydrofolate <=> Dihydrofolate + dTMP (R02101, EC 2.1.1.45). Catalysed by thymidylate synthase: AOC36_05205.
- Dihydrofolate <=> Tetrahydrofolate. Tetrahydrofolate + NAD+ <=> Dihydrofolate + NADH + H+ (R00936, EC 1.5.1.3). Catalysed by dihydrofolate reductase: AOC36_05200.
- Dihydrofolate <=> Tetrahydrofolate. Tetrahydrofolate + NADP+ <=> Dihydrofolate + NADPH + H+ (R00939, EC 1.5.1.3). Catalysed by dihydrofolate reductase: AOC36_05200.
- 5,10-Methenyltetrahydrofolate => Folinic acid. Folinic acid <=> 5,10-Methenyltetrahydrofolate + H2O (R02300, EC 2.1.2.10). Catalysed by glycine cleavage system T protein (aminomethyltransferase): AOC36_10250.
- Folinic acid => 5,10-Methenyltetrahydrofolate. ATP + Folinic acid + H+ <=> ADP + Orthophosphate + 5,10-Methenyltetrahydrofolate (R02301, EC 6.3.3.2). Catalysed by glutamate formiminotransferase / 5-formyltetrahydrofolate cyclo-ligase: AOC36_11475; 5-formyltetrahydrofolate cyclo-ligase: AOC36_05880.
- 5-Formiminotetrahydrofolate <=> Tetrahydrofolate. 5-Formiminotetrahydrofolate + L-Glutamate <=> Tetrahydrofolate + N-Formimino-L-glutamate (R02287, EC 2.1.2.5). Catalysed by glutamate formiminotransferase / 5-formyltetrahydrofolate cyclo-ligase: AOC36_11475.
- 5,10-Methenyltetrahydrofolate => Tetrahydrofolate. 5'-Phosphoribosylglycinamide + 5,10-Methenyltetrahydrofolate + H2O <=> 5'-Phosphoribosyl-N-formylglycinamide + Tetrahydrofolate (R04326, EC 2.1.2.2). Catalysed by phosphoribosylglycinamide formyltransferase 1: AOC36_07725.
- Folinic acid => Tetrahydrofolate. Folinic acid + L-Glutamate <=> Tetrahydrofolate + N-Formyl-L-glutamate (R03189, EC 2.1.2.5). Catalysed by glutamate formiminotransferase / 5-formyltetrahydrofolate cyclo-ligase: AOC36_11475.
- 10-Formyltetrahydrofolate => Tetrahydrofolate. L-Methionyl-tRNA + 10-Formyltetrahydrofolate <=> Tetrahydrofolate + N-Formylmethionyl-tRNA (R03940, EC 2.1.2.9). Catalysed by methionyl-tRNA formyltransferase: AOC36_05980.
- 10-Formyltetrahydrofolate <=> Tetrahydrofolate. 10-Formyltetrahydrofolate + 5'-Phosphoribosylglycinamide <=> Tetrahydrofolate + 5'-Phosphoribosyl-N-formylglycinamide (R04325, EC 2.1.2.2). Catalysed by phosphoribosylglycinamide formyltransferase 1: AOC36_07725.
- 10-Formyltetrahydrofolate <=> Tetrahydrofolate. 10-Formyltetrahydrofolate + 1-(5'-Phosphoribosyl)-5-amino-4-imidazolecarboxamide <=> Tetrahydrofolate + 1-(5'-Phosphoribosyl)-5-formamido-4-imidazolecarboxamide (R04560, EC 2.1.2.3). Catalysed by phosphoribosylaminoimidazolecarboxamide formyltransferase / IMP cyclohydrolase: purH (AOC36_07720).
- Folate => Tetrahydrofolate. Tetrahydrofolate + 2 NAD+ <=> Folate + 2 NADH + 2 H+ (R00937, EC 1.5.1.3). Catalysed by dihydrofolate reductase: AOC36_05200.
- Folate => Tetrahydrofolate. Tetrahydrofolate + 2 NADP+ <=> Folate + 2 NADPH + 2 H+ (R00940, EC 1.5.1.3). Catalysed by dihydrofolate reductase: AOC36_05200.
- Folate <=> Dihydrofolate. Dihydrofolate + NAD+ <=> Folate + NADH + H+ (R02235, EC 1.5.1.3). Catalysed by dihydrofolate reductase: AOC36_05200.
- Folate <=> Dihydrofolate. Dihydrofolate + NADP+ <=> Folate + NADPH + H+ (R02236, EC 1.5.1.3). Catalysed by dihydrofolate reductase: AOC36_05200.

## Modules complete in this genome
- C1-unit interconversion, prokaryotes (M00140)
- Glycine cleavage system (M00621)
